One subsystem of Gut microbiome atlas model msp_1984, a genome-scale metabolic model of unclassified Muribaculaceae (metagenomic species pangenome msp_1984): 9 reactions.
The model file names no subsystems; reactions are grouped by the subsystem or pathway that their identifiers have in BiGG, VMH, KEGG or MetaCyc, so a group may be only a fragment of its pathway.

1. 5-Aminolevulinate hydro-lyase(adding 5-aminolevulinate and, EC 4.2.1.24
   2 5-Aminolevulinate => 2 H2O + H+ + Porphobilinogen  (cytosol)

2. Porphobilinogen ammonia-lyase (polymerizing), EC 2.5.1.61, 4.3.1.8
   H2O + 4 Porphobilinogen => 4 NH3 + Hydroxymethylbilane  (cytosol)

3. Hydroxymethylbilane hydro-lyase(cyclizing), EC 4.2.1.75
   Hydroxymethylbilane <=> H2O + UroporphyrinogenIII  (cytosol)

4. Protoporphyrin ferro-lyase, EC 4.99.1.1
   Protoporphyrin + Fe2+ => Heme + 2 H+  (cytosol)

5. (S)-4-Amino-5-oxopentanoate 4,5-aminomutase, EC 5.4.3.8
   5-Aminolevulinate <=> L-Glutamate1-semialdehyde  (cytosol)

6. L-glutamate-semialdehyde: NADP+, EC 1.2.1.70
   NADPH + H+ + L-Glutamyl-tRNA-Glu <=> NADP + L-Glutamate1-semialdehyde + tRNA-Glu  (cytosol)

7. L-Glutamate:tRNA(Glu) ligase (AMP-forming), EC 6.1.1.17, 6.1.1.24
   ATP + L-Glutamate + H+ + tRNA-Glu => PPi + AMP + L-Glutamyl-tRNA-Glu  (cytosol)

8. coproporphyrinogen-III:S-adenosyl-L-methionine, EC 1.3.99.22
   2 S-Adenosyl-L-methionine + CoproporphyrinogenIII <=> 2 CO2 + 2 L-Methionine + ProtoporphyrinogenIX + 2 5'-Deoxyadenosine  (cytosol)

9. cobaltochelatase, EC 6.6.1.2
   H2O + ATP + Co2+ + Hydrogenobyrinate diamide <=> ADP + Phosphate + 2 H+ + Cob(II)yrinate diamide  (cytosol)

Subsystem: Porphyrin and chlorophyll metabolism